# RNA processing > mRNA sequestration > mRNA-binding regulatory factor (RBP45/47)

Organism: Erigeron canadensis
Source: MapMan bin assignment (PLAZA 5.0)

Genes assigned to this bin (5):
ECA248G3614 ECA247G1201 ECA236G1057 ECA236G1875 ECA248G2811

Identifier: 16.8.4
Parent bin: RNA processing > mRNA sequestration
